Organism: Anoxybacillus ayderensis. Proteins placed by automatic annotation (unreviewed entries).

Sub-pathway: CO(2) and NH(3) from urea (urease route)
Step 1 of 1: urease (EC 3.5.1.5). Genes: ureB (JV16_01832, A0A0D0G6F6), ureA (JV16_01833, A0A0D0GYP7), ureC (JV16_01831, A0A0D0HLC2)
  urea + 2 H2O + H(+) = hydrogencarbonate + 2 NH4(+) [RHEA:20557]

Pathway: urea degradation (nitrogen metabolism) in Anoxybacillus ayderensis.
